AGORA2 Clostridium hiranonis TO 931 DSM 13275: Reactions with no subsystem
Organism: Clostridium hiranonis TO 931 DSM 13275
4 reactions and 10 genes.

reaction | equation | compartment | EC | gene rule | PMID
ATPS4: ATP synthase (four protons for one ATP) | ADP [cytosol] + 4 H+ [extracellular space] + phosphate [cytosol] -> ATP [cytosol] + H2O [cytosol] + 3 H+ [cytosol] | several | 3.6.3.14 | (500633.7.peg.1985 and 500633.7.peg.2137 and 500633.7.peg.2138 and 500633.7.peg.2139 and 500633.7.peg.2141 and 500633.7.peg.2142 and 500633.7.peg.2143) or (500633.7.peg.2137 and 500633.7.peg.2138 and 500633.7.peg.2139 and 500633.7.peg.2140 and 500633.7.peg.2141 and 500633.7.peg.2142 and 500633.7.peg.2143) | -
NTRIR2x: nitrite Reductase (NADH) | 5 H+ + 3 NADH + Nitrite -> 2 H2O + 3 NAD+ + Ammonium | cytosol | 1.7.1.15 | 500633.7.1353_52.peg or 500633.7.1354_49.peg | -
NTRIR2y: Nitrite reductase (NADP) | 5 H+ + 3 NADPH + Nitrite -> 2 H2O + 3 NADP+ + Ammonium | cytosol | 1.7.1.4 | 500633.7.1353_52.peg or 500633.7.1354_49.peg | -
biomass525 | 0.0078094 acyl carrier protein + 0.092476 Peptidoglycan polymer (n subunits) + 0.50006 L-alanine + 0.0078094 S-Adenosyl-L-methionine + 0.28827 L-arginine + 0.23468 L-asparagine + 0.23468 L-aspartate + 40.1701 ATP + 0.0078094 calcium(2+) + 0.0078094 Chloride + 0.0078094 CoA + 0.0078094 Co2+ + 0.12988 CTP + 0.0078094 Cu2+ + 0.08898 L-cysteine + 0.011747 dATP + 0.011747 dCTP + 0.011747 dGTP + DNA replication + 0.011747 dTTP + 0.0078094 FAD + 0.0078094 Fe2+ + 0.0078094 Fe3+ + 0.25601 L-glutamine + 0.25601 L-glutamate + 0.5958 Glycine + 0.001806 glycerol teichoic acid (n=45), linked, unsubstituted + 0.001806 glycerol teichoic acid (n=45), linked, D-ala substituted + 0.001806 glycerol teichoic acid (n=45), linked, glucose substituted + 0.2091 GTP + 34.7965 H2O + 0.092623 L-histidine + 0.28255 L-isoleucine + 0.0078094 potassium + 0.43866 L-leucine + 0.33355 L-lysine + 0.14934 L-methionine + 0.0078094 magnesium + 0.0078094 Mn2+ + 0.0078094 NAD+ + 0.0078094 NADP+ + 0.18056 L-phenylalanine + 0.21543 L-proline + Protein biosynthesis + 0.0078094 Pyridoxal 5-phosphate + 0.0078094 Riboflavin + RNA transcription + 0.2097 L-serine + 0.0078094 sulfate + 0.001885 minor teichoic acid (acetylgalactosamine glucose phosphate, n=30) + 0.001806 teichuronic acid (GlcA + GalNac, 45 repeating unit) + 0.24665 L-threonine + 0.055157 L-tryptophan + 0.13425 L-tyrosine + 0.092476 Undecaprenyl diphosphate + 0.001806 UDP-D-glucuronate + 0.14027 UTP + 0.4116 L-valine + 0.0078094 Zinc -> 0.092476 Peptidoglycan polymer (n-1 subunits) + 40 ADP + 0.0078094 apoprotein + Produced biomass + 40 H+ + 39.9922 phosphate + 0.6024 Diphosphate | cytosol | - | - | -